# Biotin metabolism - Pseudoxanthomonas winnipegensis
KEGG pathway pwi00780
Organism: Pseudoxanthomonas winnipegensis (Prokaryotes > Bacteria > other Gammaproteobacteria > Pseudoxanthomonas)
Projected from a reference pathway through KEGG orthologs, so not all of it need apply to this organism.
Class: Metabolism > Metabolism of cofactors and vitamins

## Pimeloyl-ACP biosynthesis, BioC-BioH pathway, malonyl-ACP => pimeloyl-ACP (module M00572, complete in this genome)
(1) Malonyl-[acyl-carrier protein] => Malonyl-[acp] methyl ester. S-Adenosyl-L-methionine + Malonyl-[acyl-carrier protein] <=> S-Adenosyl-L-homocysteine + Malonyl-[acp] methyl ester (R09543, EC 2.1.1.197). Catalysed by malonyl-CoA O-methyltransferase: bioC (MWN52_01335).
(2) Malonyl-[acp] methyl ester => 3-Ketoglutaryl-[acp] methyl ester. Malonyl-[acp] methyl ester + Malonyl-[acyl-carrier protein] <=> 3-Ketoglutaryl-[acp] methyl ester + CO2 + Acyl-carrier protein (R10115, EC 2.3.1.179, 2.3.1.41). Catalysed by 3-oxoacyl-[acyl-carrier-protein] synthase I: MWN52_17595; 3-oxoacyl-[acyl-carrier-protein] synthase II: fabF (MWN52_06455).
(3) 3-Ketoglutaryl-[acp] methyl ester => 3-Hydroxyglutaryl-[acp] methyl ester. 3-Ketoglutaryl-[acp] methyl ester + NADPH + H+ <=> 3-Hydroxyglutaryl-[acp] methyl ester + NADP+ (R10116, EC 1.1.1.100). Catalysed by 3-oxoacyl-[acyl-carrier protein] reductase: fabG (MWN52_06445), MWN52_10420, fabG (MWN52_17615), MWN52_01935, MWN52_01975.
(4) 3-Hydroxyglutaryl-[acp] methyl ester => Enoylglutaryl-[acp] methyl ester. 3-Hydroxyglutaryl-[acp] methyl ester <=> Enoylglutaryl-[acp] methyl ester + H2O (R10117, EC 4.2.1.59). Catalysed by 3-hydroxyacyl-[acyl-carrier-protein] dehydratase: fabZ (MWN52_12125).
(5) Enoylglutaryl-[acp] methyl ester => Glutaryl-[acp] methyl ester. Enoylglutaryl-[acp] methyl ester + NADPH + H+ <=> Glutaryl-[acp] methyl ester + NADP+ (R10118, EC 1.3.1.10). Catalysed by enoyl-[acyl-carrier protein] reductase I: MWN52_06265.
(6) Glutaryl-[acp] methyl ester => 3-Ketopimeloyl-[acp] methyl ester. Glutaryl-[acp] methyl ester + Malonyl-[acyl-carrier protein] <=> 3-Ketopimeloyl-[acp] methyl ester + CO2 + Acyl-carrier protein (R10119, EC 2.3.1.179, 2.3.1.41). Catalysed by 3-oxoacyl-[acyl-carrier-protein] synthase I: MWN52_17595; 3-oxoacyl-[acyl-carrier-protein] synthase II: fabF.
(7) 3-Ketopimeloyl-[acp] methyl ester => 3-Hydroxypimeloyl-[acp] methyl ester. 3-Ketopimeloyl-[acp] methyl ester + NADPH + H+ <=> 3-Hydroxypimeloyl-[acp] methyl ester + NADP+ (R10120, EC 1.1.1.100). Catalysed by 3-oxoacyl-[acyl-carrier protein] reductase: fabG, MWN52_10420, MWN52_01935, MWN52_01975.
(8) 3-Hydroxypimeloyl-[acp] methyl ester => Enoylpimeloyl-[acp] methyl ester. 3-Hydroxypimeloyl-[acp] methyl ester <=> Enoylpimeloyl-[acp] methyl ester + H2O (R10121, EC 4.2.1.59). Catalysed by 3-hydroxyacyl-[acyl-carrier-protein] dehydratase: fabZ.
(9) Enoylpimeloyl-[acp] methyl ester => Pimeloyl-[acyl-carrier protein] methyl ester. Enoylpimeloyl-[acp] methyl ester + NADPH + H+ <=> Pimeloyl-[acyl-carrier protein] methyl ester + NADP+ (R10122, EC 1.3.1.10). Catalysed by enoyl-[acyl-carrier protein] reductase I: MWN52_06265.
(10) Pimeloyl-[acyl-carrier protein] methyl ester => Pimeloyl-[acyl-carrier protein]. Pimeloyl-[acyl-carrier protein] methyl ester + H2O <=> Pimeloyl-[acyl-carrier protein] + Methanol (R09725, EC 3.1.1.85). Catalysed by pimeloyl-[acyl-carrier protein] methyl ester esterase: bioH (MWN52_01330).

## Further reactions
* Pimeloyl-[acyl-carrier protein] => 8-Amino-7-oxononanoate. Pimeloyl-[acyl-carrier protein] + L-Alanine <=> 8-Amino-7-oxononanoate + Acyl-carrier protein + CO2 (R10124, EC 2.3.1.47). Catalysed by 8-amino-7-oxononanoate synthase: MWN52_01325.
* Pimeloyl-CoA => 8-Amino-7-oxononanoate. Pimeloyl-CoA + L-Alanine <=> 8-Amino-7-oxononanoate + CoA + CO2 (R03210, EC 2.3.1.47). Catalysed by 8-amino-7-oxononanoate synthase: MWN52_01325.
* Biotin => Biotinyl-5'-AMP. ATP + Biotin <=> Diphosphate + Biotinyl-5'-AMP (R01074, EC 6.3.4.15). Catalysed by BirA family transcriptional regulator, biotin operon repressor / biotin---[acetyl-CoA-carboxylase] ligase: birA (MWN52_16820).
* Biotinyl-5'-AMP => Holo-[carboxylase]. Biotinyl-5'-AMP + Apo-[carboxylase] <=> AMP + Holo-[carboxylase] (R05145, EC 6.3.4.15). Catalysed by BirA family transcriptional regulator, biotin operon repressor / biotin---[acetyl-CoA-carboxylase] ligase: birA.

## Modules complete in this genome
* Pimeloyl-ACP biosynthesis, BioC-BioH pathway, malonyl-ACP => pimeloyl-ACP (M00572)
